# AALP_AA1G297600 targets (part 1 of 2)

Organism: Arabis alpina
Source: PlantRegMap
Method: promoter scan with the factor's binding motif, no further support

Genes with the motif in their promoter (2519):
AALP_AA1G000100, AALP_AA1G000800, AALP_AA1G004200, AALP_AA1G005700, AALP_AA1G006800, AALP_AA1G007000, AALP_AA1G010200, AALP_AA1G013200, AALP_AA1G014300, AALP_AA1G014900, AALP_AA1G015000, AALP_AA1G016900, AALP_AA1G018700, AALP_AA1G019100, AALP_AA1G020700, AALP_AA1G022700, AALP_AA1G023500, AALP_AA1G023700, AALP_AA1G023800, AALP_AA1G023900, AALP_AA1G026800, AALP_AA1G028200, AALP_AA1G029800, AALP_AA1G030500, AALP_AA1G031400,
AALP_AA1G032000, AALP_AA1G034100, AALP_AA1G035500, AALP_AA1G035900, AALP_AA1G036600, AALP_AA1G037500, AALP_AA1G038700, AALP_AA1G041800, AALP_AA1G042800, AALP_AA1G045400, AALP_AA1G046700, AALP_AA1G050000, AALP_AA1G050700, AALP_AA1G051600, AALP_AA1G051700, AALP_AA1G052200, AALP_AA1G052700, AALP_AA1G053300, AALP_AA1G053500, AALP_AA1G053700, AALP_AA1G056500, AALP_AA1G057100, AALP_AA1G057600, AALP_AA1G057700, AALP_AA1G058900,
AALP_AA1G059600, AALP_AA1G060700, AALP_AA1G061200, AALP_AA1G061500, AALP_AA1G064200, AALP_AA1G068900, AALP_AA1G069600, AALP_AA1G070000, AALP_AA1G070200, AALP_AA1G072200, AALP_AA1G074400, AALP_AA1G076700, AALP_AA1G078200, AALP_AA1G080700, AALP_AA1G081500, AALP_AA1G081700, AALP_AA1G082000, AALP_AA1G082500, AALP_AA1G083300, AALP_AA1G084000, AALP_AA1G084400, AALP_AA1G084500, AALP_AA1G086100, AALP_AA1G088600, AALP_AA1G089500,
AALP_AA1G089600, AALP_AA1G089700, AALP_AA1G091700, AALP_AA1G093900, AALP_AA1G094300, AALP_AA1G096300, AALP_AA1G100200, AALP_AA1G101100, AALP_AA1G101300, AALP_AA1G103000, AALP_AA1G104100, AALP_AA1G107100, AALP_AA1G107400, AALP_AA1G109200, AALP_AA1G110700, AALP_AA1G110800, AALP_AA1G112100, AALP_AA1G112300, AALP_AA1G113100, AALP_AA1G113700, AALP_AA1G116700, AALP_AA1G117100, AALP_AA1G117200, AALP_AA1G118300, AALP_AA1G118600,
AALP_AA1G120000, AALP_AA1G120800, AALP_AA1G121200, AALP_AA1G122100, AALP_AA1G122900, AALP_AA1G123400, AALP_AA1G126700, AALP_AA1G126900, AALP_AA1G128100, AALP_AA1G128200, AALP_AA1G128800, AALP_AA1G129500, AALP_AA1G129600, AALP_AA1G130000, AALP_AA1G131200, AALP_AA1G132300, AALP_AA1G133800, AALP_AA1G134400, AALP_AA1G135100, AALP_AA1G135800, AALP_AA1G136100, AALP_AA1G138400, AALP_AA1G138800, AALP_AA1G139700, AALP_AA1G140200,
AALP_AA1G140600, AALP_AA1G142000, AALP_AA1G145900, AALP_AA1G146100, AALP_AA1G148000, AALP_AA1G148600, AALP_AA1G151200, AALP_AA1G154800, AALP_AA1G154900, AALP_AA1G155900, AALP_AA1G156600, AALP_AA1G156700, AALP_AA1G157200, AALP_AA1G157700, AALP_AA1G157800, AALP_AA1G157900, AALP_AA1G158500, AALP_AA1G162100, AALP_AA1G162700, AALP_AA1G162900, AALP_AA1G163300, AALP_AA1G164000, AALP_AA1G164800, AALP_AA1G164900, AALP_AA1G165600,
AALP_AA1G166600, AALP_AA1G167800, AALP_AA1G168800, AALP_AA1G168900, AALP_AA1G169000, AALP_AA1G171200, AALP_AA1G172900, AALP_AA1G174100, AALP_AA1G174500, AALP_AA1G174700, AALP_AA1G176700, AALP_AA1G178500, AALP_AA1G178700, AALP_AA1G181200, AALP_AA1G184200, AALP_AA1G184300, AALP_AA1G185500, AALP_AA1G190300, AALP_AA1G192200, AALP_AA1G193600, AALP_AA1G196900, AALP_AA1G197700, AALP_AA1G197800, AALP_AA1G197900, AALP_AA1G198400,
AALP_AA1G198700, AALP_AA1G201100, AALP_AA1G201600, AALP_AA1G202300, AALP_AA1G202800, AALP_AA1G203400, AALP_AA1G203500, AALP_AA1G204400, AALP_AA1G204500, AALP_AA1G205900, AALP_AA1G206400, AALP_AA1G206600, AALP_AA1G209400, AALP_AA1G210800, AALP_AA1G211200, AALP_AA1G211800, AALP_AA1G212800, AALP_AA1G216600, AALP_AA1G219200, AALP_AA1G219800, AALP_AA1G219900, AALP_AA1G220400, AALP_AA1G222100, AALP_AA1G223600, AALP_AA1G224100,
AALP_AA1G224200, AALP_AA1G224700, AALP_AA1G226500, AALP_AA1G226600, AALP_AA1G227200, AALP_AA1G227300, AALP_AA1G229400, AALP_AA1G230700, AALP_AA1G230800, AALP_AA1G230900, AALP_AA1G232400, AALP_AA1G235700, AALP_AA1G236800, AALP_AA1G236900, AALP_AA1G238700, AALP_AA1G239900, AALP_AA1G240400, AALP_AA1G244700, AALP_AA1G245400, AALP_AA1G245700, AALP_AA1G246800, AALP_AA1G247000, AALP_AA1G247400, AALP_AA1G247800, AALP_AA1G249100,
AALP_AA1G253900, AALP_AA1G256900, AALP_AA1G257900, AALP_AA1G260800, AALP_AA1G261000, AALP_AA1G261900, AALP_AA1G262400, AALP_AA1G262700, AALP_AA1G263500, AALP_AA1G263600, AALP_AA1G263700, AALP_AA1G263900, AALP_AA1G264600, AALP_AA1G266900, AALP_AA1G267600, AALP_AA1G268900, AALP_AA1G270400, AALP_AA1G271800, AALP_AA1G273600, AALP_AA1G278700, AALP_AA1G279300, AALP_AA1G279600, AALP_AA1G280600, AALP_AA1G281000, AALP_AA1G282000,
AALP_AA1G282100, AALP_AA1G283300, AALP_AA1G284500, AALP_AA1G284700, AALP_AA1G284800, AALP_AA1G285300, AALP_AA1G286000, AALP_AA1G286600, AALP_AA1G286700, AALP_AA1G288400, AALP_AA1G288700, AALP_AA1G288800, AALP_AA1G289700, AALP_AA1G291300, AALP_AA1G294200, AALP_AA1G294900, AALP_AA1G295400, AALP_AA1G299300, AALP_AA1G299400, AALP_AA1G299600, AALP_AA1G299800, AALP_AA1G300600, AALP_AA1G301500, AALP_AA1G303000, AALP_AA1G303400,
AALP_AA1G304200, AALP_AA1G304400, AALP_AA1G305300, AALP_AA1G306100, AALP_AA1G306600, AALP_AA1G308100, AALP_AA1G309500, AALP_AA1G309600, AALP_AA1G310500, AALP_AA1G310900, AALP_AA1G311200, AALP_AA1G311300, AALP_AA1G311700, AALP_AA1G311800, AALP_AA1G313000, AALP_AA1G313800, AALP_AA1G314400, AALP_AA1G314600, AALP_AA1G317500, AALP_AA1G320400, AALP_AA1G320900, AALP_AA1G325000, AALP_AA1G325100, AALP_AA1G326700, AALP_AA1G328400,
AALP_AA1G328500, AALP_AA1G328900, AALP_AA1G329600, AALP_AA1G330200, AALP_AA1G331800, AALP_AA1G335100, AALP_AA1G335200, AALP_AA1G335600, AALP_AA1G335800, AALP_AA1G336000, AALP_AA1G337500, AALP_AA1G338200, AALP_AA1G338600, AALP_AA1G338900, AALP_AA1G341800, AALP_AA1G341900, AALP_AA1G342700, AALP_AA1G343300, AALP_AA1G344400, AALP_AA1G345300, AALP_AA1G345600, AALP_AA1G345700, AALP_AA1G350100, AALP_AA2G001000, AALP_AA2G001300,
AALP_AA2G002300, AALP_AA2G004600, AALP_AA2G006100, AALP_AA2G006600, AALP_AA2G007200, AALP_AA2G007600, AALP_AA2G007700, AALP_AA2G008300, AALP_AA2G012700, AALP_AA2G014100, AALP_AA2G014200, AALP_AA2G014700, AALP_AA2G016800, AALP_AA2G017300, AALP_AA2G017500, AALP_AA2G018600, AALP_AA2G018700, AALP_AA2G018800, AALP_AA2G020500, AALP_AA2G021300, AALP_AA2G021600, AALP_AA2G022400, AALP_AA2G023800, AALP_AA2G027500, AALP_AA2G029800,
AALP_AA2G033000, AALP_AA2G033600, AALP_AA2G034200, AALP_AA2G034300, AALP_AA2G034800, AALP_AA2G035800, AALP_AA2G036900, AALP_AA2G038300, AALP_AA2G041800, AALP_AA2G043500, AALP_AA2G045100, AALP_AA2G045400, AALP_AA2G050100, AALP_AA2G050800, AALP_AA2G052100, AALP_AA2G053600, AALP_AA2G055600, AALP_AA2G057000, AALP_AA2G057400, AALP_AA2G058100, AALP_AA2G059300, AALP_AA2G061500, AALP_AA2G061600, AALP_AA2G062800, AALP_AA2G063500,
AALP_AA2G064100, AALP_AA2G065400, AALP_AA2G065600, AALP_AA2G065800, AALP_AA2G066400, AALP_AA2G067100, AALP_AA2G067500, AALP_AA2G067800, AALP_AA2G068600, AALP_AA2G071000, AALP_AA2G071300, AALP_AA2G071900, AALP_AA2G072200, AALP_AA2G073100, AALP_AA2G074100, AALP_AA2G074300, AALP_AA2G074400, AALP_AA2G076600, AALP_AA2G076700, AALP_AA2G079900, AALP_AA2G083500, AALP_AA2G083800, AALP_AA2G083900, AALP_AA2G084000, AALP_AA2G085600,
AALP_AA2G085700, AALP_AA2G086200, AALP_AA2G086800, AALP_AA2G089100, AALP_AA2G089400, AALP_AA2G091200, AALP_AA2G091700, AALP_AA2G093300, AALP_AA2G097600, AALP_AA2G100300, AALP_AA2G101000, AALP_AA2G101400, AALP_AA2G101500, AALP_AA2G101800, AALP_AA2G102100, AALP_AA2G103000, AALP_AA2G104100, AALP_AA2G104200, AALP_AA2G104400, AALP_AA2G105800, AALP_AA2G106100, AALP_AA2G106800, AALP_AA2G108600, AALP_AA2G109400, AALP_AA2G109500,
AALP_AA2G110000, AALP_AA2G111700, AALP_AA2G116400, AALP_AA2G120600, AALP_AA2G123900, AALP_AA2G128200, AALP_AA2G129900, AALP_AA2G130000, AALP_AA2G130100, AALP_AA2G131200, AALP_AA2G132200, AALP_AA2G134200, AALP_AA2G135400, AALP_AA2G136000, AALP_AA2G137500, AALP_AA2G137600, AALP_AA2G142600, AALP_AA2G144500, AALP_AA2G144800, AALP_AA2G147400, AALP_AA2G148000, AALP_AA2G150400, AALP_AA2G151000, AALP_AA2G156600, AALP_AA2G157100,
AALP_AA2G158000, AALP_AA2G158100, AALP_AA2G158400, AALP_AA2G158700, AALP_AA2G159500, AALP_AA2G159900, AALP_AA2G160200, AALP_AA2G161500, AALP_AA2G165000, AALP_AA2G166800, AALP_AA2G166900, AALP_AA2G168100, AALP_AA2G168200, AALP_AA2G169200, AALP_AA2G171400, AALP_AA2G171900, AALP_AA2G172100, AALP_AA2G172300, AALP_AA2G172900, AALP_AA2G173200, AALP_AA2G173700, AALP_AA2G175100, AALP_AA2G175500, AALP_AA2G178200, AALP_AA2G178700,
AALP_AA2G179000, AALP_AA2G179100, AALP_AA2G180300, AALP_AA2G180400, AALP_AA2G183300, AALP_AA2G184900, AALP_AA2G185500, AALP_AA2G186400, AALP_AA2G186500, AALP_AA2G187600, AALP_AA2G188900, AALP_AA2G190000, AALP_AA2G191900, AALP_AA2G192300, AALP_AA2G193800, AALP_AA2G195000, AALP_AA2G196000, AALP_AA2G196100, AALP_AA2G196900, AALP_AA2G197100, AALP_AA2G197900, AALP_AA2G199500, AALP_AA2G202600, AALP_AA2G203200, AALP_AA2G208300,
AALP_AA2G209500, AALP_AA2G209800, AALP_AA2G210800, AALP_AA2G210900, AALP_AA2G211800, AALP_AA2G213600, AALP_AA2G215400, AALP_AA2G217700, AALP_AA2G219500, AALP_AA2G220600, AALP_AA2G221000, AALP_AA2G221800, AALP_AA2G231800, AALP_AA2G232100, AALP_AA2G232700, AALP_AA2G234000, AALP_AA2G234400, AALP_AA2G236000, AALP_AA2G237800, AALP_AA2G241000, AALP_AA2G241900, AALP_AA2G244000, AALP_AA2G245000, AALP_AA2G246300, AALP_AA2G247400,
AALP_AA2G247600, AALP_AA2G250300, AALP_AA2G250700, AALP_AA2G252800, AALP_AA2G253400, AALP_AA2G257300, AALP_AA2G257600, AALP_AA2G259200, AALP_AA2G260100, AALP_AA2G260300, AALP_AA2G260700, AALP_AA3G000200, AALP_AA3G000300, AALP_AA3G000500, AALP_AA3G006100, AALP_AA3G006900, AALP_AA3G007700, AALP_AA3G009300, AALP_AA3G010900, AALP_AA3G011200, AALP_AA3G017700, AALP_AA3G019800, AALP_AA3G021100, AALP_AA3G024000, AALP_AA3G028700,
AALP_AA3G029000, AALP_AA3G029500, AALP_AA3G030300, AALP_AA3G030600, AALP_AA3G031000, AALP_AA3G031800, AALP_AA3G034900, AALP_AA3G038400, AALP_AA3G038500, AALP_AA3G040300, AALP_AA3G040400, AALP_AA3G041300, AALP_AA3G041600, AALP_AA3G042900, AALP_AA3G044800, AALP_AA3G047800, AALP_AA3G051900, AALP_AA3G053800, AALP_AA3G056300, AALP_AA3G057400, AALP_AA3G058900, AALP_AA3G059500, AALP_AA3G060800, AALP_AA3G063500, AALP_AA3G065900,
AALP_AA3G066000, AALP_AA3G068000, AALP_AA3G068900, AALP_AA3G072000, AALP_AA3G072400, AALP_AA3G073300, AALP_AA3G073500, AALP_AA3G074700, AALP_AA3G075500, AALP_AA3G078600, AALP_AA3G078700, AALP_AA3G078800, AALP_AA3G079500, AALP_AA3G079700, AALP_AA3G080900, AALP_AA3G081200, AALP_AA3G081700, AALP_AA3G083500, AALP_AA3G084300, AALP_AA3G085200, AALP_AA3G086500, AALP_AA3G087300, AALP_AA3G087400, AALP_AA3G087600, AALP_AA3G089700,
AALP_AA3G091800, AALP_AA3G092200, AALP_AA3G096800, AALP_AA3G098500, AALP_AA3G098600, AALP_AA3G100500, AALP_AA3G100600, AALP_AA3G101400, AALP_AA3G101500, AALP_AA3G102000, AALP_AA3G102400, AALP_AA3G102500, AALP_AA3G105700, AALP_AA3G108800, AALP_AA3G109600, AALP_AA3G109900, AALP_AA3G110500, AALP_AA3G110900, AALP_AA3G112900, AALP_AA3G113100, AALP_AA3G113300, AALP_AA3G113600, AALP_AA3G113700, AALP_AA3G115200, AALP_AA3G119500,
AALP_AA3G119600, AALP_AA3G120500, AALP_AA3G120600, AALP_AA3G121100, AALP_AA3G122200, AALP_AA3G123500, AALP_AA3G125300, AALP_AA3G125500, AALP_AA3G127200, AALP_AA3G127400, AALP_AA3G128400, AALP_AA3G129200, AALP_AA3G130200, AALP_AA3G131600, AALP_AA3G131700, AALP_AA3G131900, AALP_AA3G132100, AALP_AA3G132200, AALP_AA3G133400, AALP_AA3G135800, AALP_AA3G138500, AALP_AA3G138700, AALP_AA3G139100, AALP_AA3G139700, AALP_AA3G143100,
AALP_AA3G144700, AALP_AA3G145000, AALP_AA3G147000, AALP_AA3G157700, AALP_AA3G158600, AALP_AA3G159200, AALP_AA3G160200, AALP_AA3G160300, AALP_AA3G161300, AALP_AA3G162500, AALP_AA3G162600, AALP_AA3G163100, AALP_AA3G163200, AALP_AA3G163800, AALP_AA3G166000, AALP_AA3G166500, AALP_AA3G167500, AALP_AA3G168300, AALP_AA3G168600, AALP_AA3G169200, AALP_AA3G170800, AALP_AA3G171100, AALP_AA3G171200, AALP_AA3G171500, AALP_AA3G173400,
AALP_AA3G174900, AALP_AA3G175200, AALP_AA3G176600, AALP_AA3G177900, AALP_AA3G178300, AALP_AA3G178500, AALP_AA3G178700, AALP_AA3G179200, AALP_AA3G179300, AALP_AA3G180500, AALP_AA3G181400, AALP_AA3G181700, AALP_AA3G182700, AALP_AA3G182800, AALP_AA3G183000, AALP_AA3G184600, AALP_AA3G185700, AALP_AA3G185800, AALP_AA3G186000, AALP_AA3G187800, AALP_AA3G188500, AALP_AA3G189600, AALP_AA3G190000, AALP_AA3G190100, AALP_AA3G192200,
AALP_AA3G194000, AALP_AA3G198200, AALP_AA3G198900, AALP_AA3G201500, AALP_AA3G204000, AALP_AA3G205000, AALP_AA3G207400, AALP_AA3G207500, AALP_AA3G207800, AALP_AA3G207900, AALP_AA3G209100, AALP_AA3G210100, AALP_AA3G213100, AALP_AA3G213700, AALP_AA3G214100, AALP_AA3G214700, AALP_AA3G216400, AALP_AA3G219700, AALP_AA3G220100, AALP_AA3G221200, AALP_AA3G221500, AALP_AA3G222200, AALP_AA3G222300, AALP_AA3G222900, AALP_AA3G227600,
AALP_AA3G227800, AALP_AA3G227900, AALP_AA3G228000, AALP_AA3G228200, AALP_AA3G230000, AALP_AA3G230300, AALP_AA3G231000, AALP_AA3G232300, AALP_AA3G232400, AALP_AA3G232600, AALP_AA3G233300, AALP_AA3G233400, AALP_AA3G234000, AALP_AA3G234300, AALP_AA3G235300, AALP_AA3G235400, AALP_AA3G237700, AALP_AA3G240900, AALP_AA3G241900, AALP_AA3G242000, AALP_AA3G242300, AALP_AA3G242400, AALP_AA3G242500, AALP_AA3G243100, AALP_AA3G244500,
AALP_AA3G246600, AALP_AA3G246700, AALP_AA3G250100, AALP_AA3G250500, AALP_AA3G250600, AALP_AA3G251200, AALP_AA3G252700, AALP_AA3G253300, AALP_AA3G254600, AALP_AA3G254800, AALP_AA3G255000, AALP_AA3G255800, AALP_AA3G257000, AALP_AA3G257200, AALP_AA3G257300, AALP_AA3G257400, AALP_AA3G258500, AALP_AA3G258700, AALP_AA3G259300, AALP_AA3G259900, AALP_AA3G262100, AALP_AA3G262200, AALP_AA3G262500, AALP_AA3G262600, AALP_AA3G262900,
AALP_AA3G264300, AALP_AA3G265400, AALP_AA3G266000, AALP_AA3G266100, AALP_AA3G266900, AALP_AA3G267300, AALP_AA3G268600, AALP_AA3G268900, AALP_AA3G273500, AALP_AA3G273700, AALP_AA3G273800, AALP_AA3G274700, AALP_AA3G274800, AALP_AA3G275400, AALP_AA3G275500, AALP_AA3G277500, AALP_AA3G279400, AALP_AA3G281500, AALP_AA3G282300, AALP_AA3G283500, AALP_AA3G286900, AALP_AA3G287800, AALP_AA3G289100, AALP_AA3G289400, AALP_AA3G290400,
AALP_AA3G291600, AALP_AA3G292300, AALP_AA3G292900, AALP_AA3G295200, AALP_AA3G297400, AALP_AA3G297700, AALP_AA3G297900, AALP_AA3G298800, AALP_AA3G300500, AALP_AA3G300700, AALP_AA3G301200, AALP_AA3G302500, AALP_AA3G302900, AALP_AA3G303000, AALP_AA3G305000, AALP_AA3G305300, AALP_AA3G305600, AALP_AA3G306500, AALP_AA3G310200, AALP_AA3G310400, AALP_AA3G311800, AALP_AA3G312800, AALP_AA3G313900, AALP_AA3G314200, AALP_AA3G317400,
AALP_AA3G317600, AALP_AA3G320500, AALP_AA3G324400, AALP_AA3G325400, AALP_AA3G327500, AALP_AA3G327800, AALP_AA3G328300, AALP_AA3G329500, AALP_AA3G329800, AALP_AA3G330700, AALP_AA3G331100, AALP_AA3G332000, AALP_AA3G334200, AALP_AA3G337500, AALP_AA3G337900, AALP_AA3G339200, AALP_AA3G340100, AALP_AA3G342500, AALP_AA3G343300, AALP_AA3G344700, AALP_AA3G345500, AALP_AA3G345600, AALP_AA3G350300, AALP_AA3G350700, AALP_AA3G351900,
AALP_AA3G354600, AALP_AA3G354800, AALP_AA3G356400, AALP_AA3G356600, AALP_AA3G358500, AALP_AA3G359600, AALP_AA3G360100, AALP_AA3G360700, AALP_AA3G361400, AALP_AA3G362200, AALP_AA3G362400, AALP_AA3G362900, AALP_AA3G364400, AALP_AA3G364500, AALP_AA3G366000, AALP_AA3G366100, AALP_AA3G366200, AALP_AA3G366900, AALP_AA3G367200, AALP_AA3G368500, AALP_AA3G370100, AALP_AA3G370900, AALP_AA3G374000, AALP_AA3G374800, AALP_AA3G375500,
AALP_AA4G000500, AALP_AA4G002300, AALP_AA4G002400, AALP_AA4G006600, AALP_AA4G006900, AALP_AA4G008700, AALP_AA4G011000, AALP_AA4G013600, AALP_AA4G015000, AALP_AA4G016000, AALP_AA4G018000, AALP_AA4G018600, AALP_AA4G020300, AALP_AA4G020900, AALP_AA4G023800, AALP_AA4G026800, AALP_AA4G028900, AALP_AA4G029100, AALP_AA4G030000, AALP_AA4G031100, AALP_AA4G032600, AALP_AA4G034800, AALP_AA4G036100, AALP_AA4G036200, AALP_AA4G037200,
AALP_AA4G039100, AALP_AA4G039900, AALP_AA4G042700, AALP_AA4G043700, AALP_AA4G044600, AALP_AA4G048900, AALP_AA4G049000, AALP_AA4G053400, AALP_AA4G053700, AALP_AA4G055000, AALP_AA4G055800, AALP_AA4G057000, AALP_AA4G061400, AALP_AA4G064300, AALP_AA4G066000, AALP_AA4G066500, AALP_AA4G066900, AALP_AA4G067200, AALP_AA4G067400, AALP_AA4G069500, AALP_AA4G070100, AALP_AA4G071100, AALP_AA4G071300, AALP_AA4G072500, AALP_AA4G075200,
AALP_AA4G080600, AALP_AA4G082300, AALP_AA4G083000, AALP_AA4G085600, AALP_AA4G086800, AALP_AA4G087500, AALP_AA4G087900, AALP_AA4G090300, AALP_AA4G090600, AALP_AA4G091000, AALP_AA4G091200, AALP_AA4G091800, AALP_AA4G093700, AALP_AA4G094500, AALP_AA4G095800, AALP_AA4G096200, AALP_AA4G097500, AALP_AA4G098500, AALP_AA4G099500, AALP_AA4G100400, AALP_AA4G101100, AALP_AA4G102500, AALP_AA4G103900, AALP_AA4G104400, AALP_AA4G104500,
AALP_AA4G104700, AALP_AA4G107900, AALP_AA4G112800, AALP_AA4G113800, AALP_AA4G114600, AALP_AA4G114700, AALP_AA4G114800, AALP_AA4G114900, AALP_AA4G115100, AALP_AA4G116100, AALP_AA4G116800, AALP_AA4G118900, AALP_AA4G120400, AALP_AA4G120500, AALP_AA4G121000, AALP_AA4G122600, AALP_AA4G123000, AALP_AA4G123800, AALP_AA4G125600, AALP_AA4G125800, AALP_AA4G127100, AALP_AA4G127400, AALP_AA4G128500, AALP_AA4G128600, AALP_AA4G130600,
AALP_AA4G131700, AALP_AA4G132000, AALP_AA4G133300, AALP_AA4G133600, AALP_AA4G135600, AALP_AA4G136600, AALP_AA4G137800, AALP_AA4G138400, AALP_AA4G138700, AALP_AA4G139200, AALP_AA4G139400, AALP_AA4G141000, AALP_AA4G143400, AALP_AA4G144700, AALP_AA4G148500, AALP_AA4G149300, AALP_AA4G149500, AALP_AA4G150600, AALP_AA4G150800, AALP_AA4G151200, AALP_AA4G152400, AALP_AA4G153100, AALP_AA4G153200, AALP_AA4G153300, AALP_AA4G154400,
AALP_AA4G161600, AALP_AA4G163900, AALP_AA4G166000, AALP_AA4G166600, AALP_AA4G167000, AALP_AA4G167300, AALP_AA4G167400, AALP_AA4G167500, AALP_AA4G168400, AALP_AA4G170300, AALP_AA4G170500, AALP_AA4G171800, AALP_AA4G172700, AALP_AA4G174500, AALP_AA4G174700, AALP_AA4G175500, AALP_AA4G175600, AALP_AA4G178900, AALP_AA4G179500, AALP_AA4G180900, AALP_AA4G181000, AALP_AA4G181100, AALP_AA4G181300, AALP_AA4G181400, AALP_AA4G182300,
AALP_AA4G182900, AALP_AA4G183200, AALP_AA4G186400, AALP_AA4G186500, AALP_AA4G186900, AALP_AA4G187700, AALP_AA4G189700, AALP_AA4G191200, AALP_AA4G191300, AALP_AA4G192600, AALP_AA4G193000, AALP_AA4G193500, AALP_AA4G195100, AALP_AA4G196300, AALP_AA4G197000, AALP_AA4G202100, AALP_AA4G207000, AALP_AA4G209100, AALP_AA4G209700, AALP_AA4G210300, AALP_AA4G211600, AALP_AA4G213600, AALP_AA4G214800, AALP_AA4G216300, AALP_AA4G218900,
AALP_AA4G219300, AALP_AA4G222600, AALP_AA4G223500, AALP_AA4G223800, AALP_AA4G224200, AALP_AA4G225800, AALP_AA4G226500, AALP_AA4G227200, AALP_AA4G228700, AALP_AA4G229800, AALP_AA4G229900, AALP_AA4G230100, AALP_AA4G230600, AALP_AA4G232100, AALP_AA4G233500, AALP_AA4G235600, AALP_AA4G243200, AALP_AA4G243300, AALP_AA4G244100, AALP_AA4G244700, AALP_AA4G244900, AALP_AA4G246700, AALP_AA4G247200, AALP_AA4G248200, AALP_AA4G250200,
AALP_AA4G252000, AALP_AA4G253100, AALP_AA4G255800, AALP_AA4G258000, AALP_AA4G259300, AALP_AA4G261100, AALP_AA4G263300, AALP_AA4G264300, AALP_AA4G264900, AALP_AA4G267400, AALP_AA4G268100, AALP_AA4G268200, AALP_AA4G268900, AALP_AA4G271200, AALP_AA4G271600, AALP_AA4G271700, AALP_AA5G000900, AALP_AA5G002700, AALP_AA5G004900, AALP_AA5G005300, AALP_AA5G006900, AALP_AA5G009300, AALP_AA5G010500, AALP_AA5G011700, AALP_AA5G013400,
AALP_AA5G013900, AALP_AA5G014100, AALP_AA5G015500, AALP_AA5G016700, AALP_AA5G017700, AALP_AA5G022100, AALP_AA5G023100, AALP_AA5G025600, AALP_AA5G027200, AALP_AA5G029200, AALP_AA5G032500, AALP_AA5G032900, AALP_AA5G033100, AALP_AA5G033600, AALP_AA5G033700, AALP_AA5G034100, AALP_AA5G036200, AALP_AA5G036400, AALP_AA5G036600, AALP_AA5G036700, AALP_AA5G040100, AALP_AA5G040700, AALP_AA5G042600, AALP_AA5G043900, AALP_AA5G044000,
AALP_AA5G046200, AALP_AA5G047300, AALP_AA5G048800, AALP_AA5G049100, AALP_AA5G052100, AALP_AA5G052200, AALP_AA5G052900, AALP_AA5G054800, AALP_AA5G055600, AALP_AA5G056200, AALP_AA5G057300, AALP_AA5G057400, AALP_AA5G058300, AALP_AA5G061100, AALP_AA5G066000, AALP_AA5G067300, AALP_AA5G068000, AALP_AA5G068200, AALP_AA5G069900, AALP_AA5G070200, AALP_AA5G071100, AALP_AA5G071500, AALP_AA5G075300, AALP_AA5G075600, AALP_AA5G077000,
AALP_AA5G077800, AALP_AA5G077900, AALP_AA5G078000, AALP_AA5G078800, AALP_AA5G079800, AALP_AA5G080600, AALP_AA5G080900, AALP_AA5G082300, AALP_AA5G084600, AALP_AA5G085000, AALP_AA5G086200, AALP_AA5G086700, AALP_AA5G087700, AALP_AA5G087900, AALP_AA5G088300, AALP_AA5G089700, AALP_AA5G091300, AALP_AA5G092600, AALP_AA5G093800, AALP_AA5G098500, AALP_AA5G098800, AALP_AA5G101500, AALP_AA5G103300, AALP_AA5G103500, AALP_AA5G105800,
AALP_AA5G109100, AALP_AA5G109500, AALP_AA5G111100, AALP_AA5G112300, AALP_AA5G112700, AALP_AA5G114900, AALP_AA5G115600, AALP_AA5G117600, AALP_AA5G120400, AALP_AA5G122500, AALP_AA5G122600, AALP_AA5G124000, AALP_AA5G126300, AALP_AA5G126400, AALP_AA5G127000, AALP_AA5G127600, AALP_AA5G128900, AALP_AA5G132000, AALP_AA5G132400, AALP_AA5G132800, AALP_AA5G132900, AALP_AA5G133700, AALP_AA5G134200, AALP_AA5G134900, AALP_AA5G136500,
AALP_AA5G137400, AALP_AA5G138000, AALP_AA5G139200, AALP_AA5G141000, AALP_AA5G141800, AALP_AA5G145800, AALP_AA5G147600, AALP_AA5G147700, AALP_AA5G148800, AALP_AA5G150200, AALP_AA5G150600, AALP_AA5G150700, AALP_AA5G151400, AALP_AA5G151500, AALP_AA5G152400, AALP_AA5G153500, AALP_AA5G155200, AALP_AA5G155600, AALP_AA5G155800, AALP_AA5G157700, AALP_AA5G158900, AALP_AA5G160100, AALP_AA5G161500, AALP_AA5G162500, AALP_AA5G166400,
AALP_AA5G166800, AALP_AA5G169500, AALP_AA5G169800, AALP_AA5G170000, AALP_AA5G172100, AALP_AA5G173200, AALP_AA5G173300, AALP_AA5G173600, AALP_AA5G174200, AALP_AA5G176000, AALP_AA5G176600, AALP_AA5G177200, AALP_AA5G179100, AALP_AA5G179200, AALP_AA5G179300, AALP_AA5G179500, AALP_AA5G179700, AALP_AA5G190400, AALP_AA5G193600, AALP_AA5G193800, AALP_AA5G195900, AALP_AA5G196100, AALP_AA5G196700, AALP_AA5G197300, AALP_AA5G197500,
AALP_AA5G199800, AALP_AA5G201600, AALP_AA5G202600, AALP_AA5G202900, AALP_AA5G203000, AALP_AA5G204200, AALP_AA5G204300, AALP_AA5G209000, AALP_AA5G210000, AALP_AA5G210100, AALP_AA5G211300, AALP_AA5G211400, AALP_AA5G211800, AALP_AA5G212200, AALP_AA5G212300, AALP_AA5G214600, AALP_AA5G217900, AALP_AA5G218500, AALP_AA5G219700, AALP_AA5G221000, AALP_AA5G222300, AALP_AA5G222700, AALP_AA5G224800, AALP_AA5G225200, AALP_AA5G225300,
AALP_AA5G229900, AALP_AA5G230800, AALP_AA5G231300, AALP_AA5G231900, AALP_AA5G232800, AALP_AA5G233100, AALP_AA5G234500, AALP_AA5G234600, AALP_AA5G234700, AALP_AA5G236400, AALP_AA5G237300, AALP_AA5G239100, AALP_AA5G240600, AALP_AA5G241500, AALP_AA5G244000, AALP_AA5G244800, AALP_AA5G247400, AALP_AA5G247600, AALP_AA5G249800, AALP_AA5G249900, AALP_AA5G251700, AALP_AA5G253500, AALP_AA5G255200, AALP_AA5G257700, AALP_AA5G257800
